Dioxin degradation - Mycobacterium gallinarum
KEGG pathway mgau00621
Organism: Mycobacterium gallinarum (Prokaryotes > Bacteria > Actinomycetota > Mycobacterium)
Derived from the reference map by orthology, which does not show that the pathway is active here.
Class: Metabolism > Xenobiotics biodegradation and metabolism

Reactions
2-Hydroxy-2,4-pentadienoate => 4-Hydroxy-2-oxopentanoate. 2-Hydroxy-2,4-pentadienoate + H2O <=> 4-Hydroxy-2-oxopentanoate (R02601, EC 4.2.1.80). Catalysed by 2-keto-4-pentenoate hydratase: MGALJ_38000, MGALJ_59910.
4-Hydroxy-2-oxopentanoate => Pyruvate + Acetaldehyde. Acetaldehyde + Pyruvate <=> 4-Hydroxy-2-oxopentanoate (R00750, EC 4.1.3.39). Catalysed by 4-hydroxy 2-oxovalerate aldolase: bphI-2 (MGALJ_37980).
Acetaldehyde => Acetyl-CoA. Acetaldehyde + CoA + NAD+ <=> Acetyl-CoA + NADH + H+ (R00228, EC 1.2.1.10). Catalysed by acetaldehyde dehydrogenase: mhpF (MGALJ_37990).
